MapMan bin: Carbohydrate metabolism > sucrose metabolism > degradation > sucrose synthase
Species: Magnolia biondii
Database: MapMan bin assignment (PLAZA 5.0)
Identifier: 3.1.4.2
Parent bin: Carbohydrate metabolism > sucrose metabolism > degradation

Genes assigned to this bin (6):
MBI08_g03392_MAGBIO, MBI18_g46195_MAGBIO, MBI19_g33493_MAGBIO, MBI19_g36234_MAGBIO, MBI19_g42927_MAGBIO, MBI13_g01674_MAGBIO
